KBase model GCF_000185985.2: Vitamin B6 metabolism
Organism: Candidatus Blochmanniella vafra str. BVAF
9 reactions and 7 genes.
The model file names no subsystems; reactions are grouped by the subsystem or pathway that their identifiers have in BiGG, VMH, KEGG or MetaCyc, so a group may be only a fragment of its pathway.

1. pyridoxine 5'-phosphate synthase, EC 2.6.99.2
   1-deoxy-D-xylulose5-phosphate + 3-Amino-2-oxopropyl phosphate → 2 H2O + Phosphate + H+ + Pyridoxine phosphate  (cytosol)
   Genes: BVAF_RS02685

2. Pyridoxine 5-phosphate:oxygen oxidoreductase (deaminating), EC 1.4.3.5
   O2 + Pyridoxine phosphate → Pyridoxal phosphate + H2O2  (cytosol)
   Genes: BVAF_RS01850

3. D-erythrose 4-phosphate:NAD+ oxidoreductase, EC 1.2.1.72
   H2O + NAD + D-Erythrose4-phosphate → NADH + 2 H+ + 4-Phosphoerythronate  (cytosol)
   Genes: BVAF_RS02175

4. 4-phospho-D-erythronate:NAD+ 2-oxidoreductase, EC 1.1.1.290
   NAD + 4-Phosphoerythronate ⇌ NADH + H+ + 2-Oxo-3-hydroxy-4-phosphobutanoate  (cytosol)
   Genes: BVAF_RS02475

5. O-Phospho-4-hydroxy-L-threonine:2-oxoglutarate aminotransferase, EC 2.6.1.52
   2-Oxoglutarate + 4-(Phosphonooxy)-threonine ⇌ L-Glutamate + 2-Oxo-3-hydroxy-4-phosphobutanoate  (cytosol)
   Genes: BVAF_RS01920

6. Pyridoxamine-5'-phosphate:oxygen oxidoreductase (deaminating), EC 1.4.3.5
   H2O + O2 + Pyridoxamine phosphate → NH3 + Pyridoxal phosphate + H2O2  (cytosol)
   Genes: BVAF_RS01850

7. NAD-dependent threonine 4-phosphate dehydrogenase, EC 1.1.1.262
   NAD + 4-(Phosphonooxy)-threonine ⇌ NADH + H+ + 2-Amino-3-oxo-4-phosphonooxybutyrate  (cytosol)
   Genes: BVAF_RS00625

8. O-Phospho-4-hydroxy-L-threonine phospho-lyase (adding water), EC 4.2.3.1
   H2O + 4-(Phosphonooxy)-threonine → Phosphate + 4-Hydroxy-L-threonine  (cytosol)
   Genes: BVAF_RS00555

9. Pyridoxal 5-phosphate synthase
   L-Glutamine + Glyceraldehyde3-phosphate + D-Ribulose5-phosphate → 3 H2O + Phosphate + Pyridoxal phosphate + L-Glutamate + H+  (cytosol)